# Solute transport > carrier-mediated transport > VIT family > metal cation transporter (MEB)

Organism: Carpinus fangiana
Source: MapMan bin assignment (PLAZA 5.0)

Genes assigned to this bin (1):
- Cfa004156

Identifier: 24.2.12.2
Parent bin: Solute transport > carrier-mediated transport > VIT family
